Phospholipid metabolism in Vreelandella subglaciescola

Class: Lipid metabolism. Proteins placed by automatic annotation (unreviewed entries).

Member: phosphate acyltransferase (EC 2.3.1.274). Genes: plsX (SAMN05878437_0573, A0A1M7F095)
  a fatty acyl-[ACP] + phosphate = an acyl phosphate + holo-[ACP] [RHEA:42292]
